Non-phosphorylated Entner-Doudoroff pathway in Blattabacterium Blattella germanica Bge Alboraia

Genome GCF_000022605.2 (Bacteroidota); 1 of 11 orthologous groups present.

- Gad, Gluconate dehydratase (COG4948; EC 4.2.1.39): BLBBGE_RS01325 (WP_226989465.1, 363 aa)
  D-gluconate = 2-dehydro-3-deoxy-D-gluconate + H2O
Not found in this genome: Gdh (COG1063), Gld (COG2303), Gnl (COG3386), GntK (COG3265), GntF (COG1070), CutA (COG1529), CutB (COG1319), CutC (COG2080), GckA (COG2379), GarK (COG1929)
